NAD(+) biosynthesis in Lawsonibacter hominis

Class: Cofactor biosynthesis. Proteins placed by automatic annotation (unreviewed entries).

Sub-pathway: nicotinate D-ribonucleotide from nicotinate
Step 1 of 1: nicotinate phosphoribosyltransferase (EC 6.3.4.21). Genes: H8S57_11465 (A0A8J6J7W0)
  5-phospho-alpha-D-ribose 1-diphosphate + nicotinate + ATP + H2O = nicotinate beta-D-ribonucleotide + ADP + phosphate + diphosphate [RHEA:36163]

Sub-pathway: deamido-NAD(+) from nicotinate D-ribonucleotide
Step 1 of 1: nicotinate-nucleotide adenylyltransferase (EC 2.7.7.18); bis(5'-nucleosyl)-tetraphosphatase (symmetrical) (EC 3.6.1.41). Genes: yqeK (H8S57_05595, A0A8J6JDC0)
  nicotinate beta-D-ribonucleotide + ATP + H(+) = deamido-NAD(+) + diphosphate [RHEA:22860]
  P(1),P(4)-bis(5'-adenosyl) tetraphosphate + H2O = 2 ADP + 2 H(+) [RHEA:24252]

Sub-pathway: NAD(+) from deamido-NAD(+) (L-Gln route)
Step 1 of 1: NAD(+) synthase (glutamine-hydrolyzing) (EC 6.3.5.1). Genes: nadE (H8S57_08015, A0A8J6JF69)
  deamido-NAD(+) + L-glutamine + ATP + H2O = L-glutamate + AMP + diphosphate + NAD(+) + H(+) [RHEA:24384]
